2-deoxy-D-ribose 1-phosphate degradation in Mycolicibacterium aromaticivorans JS19b1 = JCM 16368

Class: Carbohydrate degradation. Proteins placed by automatic annotation (unreviewed entries).

Sub-pathway: D-glyceraldehyde 3-phosphate and acetaldehyde from 2-deoxy-alpha-D-ribose 1-phosphate
Step 2 of 2: deoxyribose-phosphate aldolase (EC 4.1.2.4). Genes: deoC (Y900_016630, A0A064CIW0)
  2-deoxy-D-ribose 5-phosphate = D-glyceraldehyde 3-phosphate + acetaldehyde [RHEA:12821]
